Thiamine diphosphate biosynthesis in Aquaticitalea lipolytica

Class: Cofactor biosynthesis. Proteins placed by automatic annotation (unreviewed entries).

Sub-pathway: thiamine diphosphate from thiamine phosphate
Step 1 of 1: thiamine-phosphate kinase (EC 2.7.4.16). Genes: thiL (GCM10011531_21290, A0A8J2TQU0)
  thiamine phosphate + ATP = thiamine diphosphate + ADP [RHEA:15913]
